Pentose phosphate pathway in Micromonospora aurantiaca ATCC 27029
Subsystem of AGORA2 Micromonospora aurantiaca ATCC 27029, a genome-scale metabolic model of Micromonospora aurantiaca ATCC 27029, version 2.01. It holds 25 reactions and 29 genes.
Reactions are grouped by the subsystem they have in other AGORA2 strains.

reaction | equation | compartment | EC | gene rule | PMID
DRBK: Deoxyribokinase | ATP + 2-deoxy-D-ribose → 2-deoxy-D-ribose 5-phosphate(2-) + ADP + H+ | cytoplasm | 2.7.1.15 | g.2745.peg.888 or g.2745.peg.227 | -
DRPAr: 2-Deoxy-D-ribose-5-phosphate acetaldehyde-lyase | 2-deoxy-D-ribose 5-phosphate(2-) ⇌ Acetaldehyde + Glyceraldehyde 3-phosphate | cytoplasm | 4.1.2.4 | g.2745.peg.6003 | -
EDA_R: 2-dehydro-3-deoxy-D-gluconate-6-phosphate | 2-Dehydro-3-deoxy-D-gluconate 6-phosphate ⇌ Glyceraldehyde 3-phosphate + Pyruvate | cytoplasm | 4.1.2.14 | 644283.3.468_1.peg | -
TALA: Transaldolase | Glyceraldehyde 3-phosphate + Sedoheptulose 7-phosphate ⇌ D-Erythrose 4-phosphate + D-Fructose 6-phosphate | cytoplasm | 2.2.1.2 | 644283.3.1826_41.peg | -
FBA3: Sedoheptulose 1,7-bisphosphate D-glyceraldehyde-3-phosphate-lyase | Sedoheptulose 1,7-bisphosphate ⇌ Dihydroxyacetone phosphate + D-Erythrose 4-phosphate | cytoplasm | 4.1.2.13 | g.2745.peg.1222 | -
TKT2: Transketolase | D-Erythrose 4-phosphate + D-xylulose 5-phosphate(2-) ⇌ D-Fructose 6-phosphate + Glyceraldehyde 3-phosphate | cytoplasm | 2.2.1.1 | 644283.3.1825_42.peg or 644283.3.729_42.peg or 644283.3.791_44.peg or 644283.3.792_43.peg | -
TKT1: Transketolase | alpha-D-Ribose 5-phosphate + D-xylulose 5-phosphate(2-) ⇌ Glyceraldehyde 3-phosphate + Sedoheptulose 7-phosphate | cytoplasm | 2.2.1.1 | 644283.3.1825_42.peg or 644283.3.729_42.peg or 644283.3.791_44.peg or 644283.3.792_43.peg | -
PFK_3: ATPSedoheptulose 7-phosphate 1-phosphotransferase | ATP + Sedoheptulose 7-phosphate → ADP + H+ + Sedoheptulose 1,7-bisphosphate | cytoplasm | 2.7.1.11 | g.2745.peg.3068 | -
r0570: 2-Deoxy-D-Ribose 1-Phosphate 1, 5-Phosphomutase Ec:5.4.2.7 | 2-Deoxy-D-ribose 1-phosphate ⇌ 2-deoxy-D-ribose 5-phosphate(2-) | cytoplasm | 5.4.2.7 | g.2745.peg.2783 | -
G6PBDH: beta-D-Glucose-6-phosphateNADP+ 1-oxoreductase | beta-D-glucose 6-phosphate + NADP+ ⇌ 6-phospho-D-glucono-1,5-lactone + H+ + NADPH | cytoplasm | 1.1.1.49 | 644283.3.1829_46.peg | -
PGL: 6-Phosphogluconolactonase | 6-phospho-D-glucono-1,5-lactone + H2O → 6-Phospho-D-gluconate + H+ | cytoplasm | 3.1.1.31 | 644283.3.1831_31.peg | -
GND: Phosphogluconate Dehydrogenase | 6-Phospho-D-gluconate + NADP+ → CO2 + NADPH + D-ribulose 5-phosphate(2-) | cytoplasm | 1.1.1.351, 1.1.1.44 | 644283.3.3122_18.peg or 644283.3.935_18.peg | -
RPE: Ribulose 5-Phosphate 3-Epimerase | D-ribulose 5-phosphate(2-) ⇌ D-xylulose 5-phosphate(2-) | cytoplasm | 5.1.3.1 | g.2745.peg.1511 or g.2745.peg.27 or g.2745.peg.3644 | -
XU5PG3PL: D-Xylulose 5-phosphate D-glyceraldehyde-3-phosphate-lyase | phosphate + D-xylulose 5-phosphate(2-) → Acetyl phosphate + Glyceraldehyde 3-phosphate + H2O | cytoplasm | 4.1.2.22 | g.2745.peg.560 | -
RPI: Ribose-5-Phosphate Isomerase | alpha-D-Ribose 5-phosphate ⇌ D-ribulose 5-phosphate(2-) | cytoplasm | 5.3.1.6 | 644283.3.4592_40.peg | -
G6PDH2: glucose 6-phosphate dehydrogenase | D-Glucose 6-phosphate + NADP+ → 6-phospho-D-glucono-1,5-lactone + H+ + NADPH | cytoplasm | - | 644283.3.1829_46.peg | -
GNK: gluconokinase | ATP + D-gluconate → 6-Phospho-D-gluconate + ADP + H+ | cytoplasm | 2.7.1.12 | g.2745.peg.3188 or g.2745.peg.909 or g.2745.peg.909 or g.2745.peg.3188 | -
GNOX: beta-D-Glucose:NAD+ 1-oxoreductase | beta D-glucose + NAD+ ⇌ Gluconolactone + H+ + NADH | cytoplasm | 1.1.1.47 | 644283.3.5067_16.peg | -
GNOXy: beta-D-Glucose:NADP+ 1-oxoreductase | beta D-glucose + NADP+ ⇌ Gluconolactone + H+ + NADPH | cytoplasm | 1.1.1.47 | 644283.3.5067_16.peg | -
PPM: Phosphopentomutase | alpha-D-Ribose 1-phosphate ⇌ alpha-D-Ribose 5-phosphate | cytoplasm | 5.4.2.-, 5.4.2.2, 5.4.2.7 | g.2745.peg.5245 or g.2745.peg.2783 | -
PRPPS: Phosphoribosylpyrophosphate Synthetase | ATP + alpha-D-Ribose 5-phosphate ⇌ AMP + H+ + 5-Phospho-alpha-D-ribose 1-diphosphate | cytoplasm | 2.7.6.1 | g.2745.peg.4826 or g.2745.peg.6098 | -
RBK: Ribokinase | ATP + D-ribose → ADP + H+ + alpha-D-Ribose 5-phosphate | cytoplasm | 2.7.1.15 | g.2745.peg.888 or g.2745.peg.227 | -
RBK_D: D-Ribulokinase | ATP + D-ribulose → ADP + H+ + D-ribulose 5-phosphate(2-) | cytoplasm | 2.7.1.47 | g.2745.peg.2375 | -
RBK_L1: L-ribulokinase (L-ribulose) | ATP + L-Ribulose → ADP + H+ + L-Ribulose 5-phosphate | cytoplasm | 2.7.1.16 | g.2745.peg.2375 | -
XYLK: Xylulokinase | ATP + D-xylulose → ADP + H+ + D-xylulose 5-phosphate(2-) | cytoplasm | 2.7.1.17 | g.2745.peg.4438 | -

Genes: g.2745.peg.888, g.2745.peg.227, g.2745.peg.6003, 644283.3.468_1.peg, g.2745.peg.1222, 644283.3.1829_46.peg, 644283.3.3122_18.peg, 644283.3.935_18.peg, g.2745.peg.3188, g.2745.peg.909, 644283.3.5067_16.peg, g.2745.peg.3068, 644283.3.1831_31.peg, g.2745.peg.5245, g.2745.peg.2783, g.2745.peg.4826, g.2745.peg.6098, g.2745.peg.2375, g.2745.peg.1511, g.2745.peg.27, g.2745.peg.3644, 644283.3.4592_40.peg, 644283.3.1826_41.peg, 644283.3.1825_42.peg, 644283.3.729_42.peg, 644283.3.791_44.peg, 644283.3.792_43.peg, g.2745.peg.560, g.2745.peg.4438